Organism: Mucuna pruriens. Proteins placed by automatic annotation (unreviewed entries).

Sub-pathway: malonyl-CoA from acetyl-CoA
Step 1 of 1: biotin carboxylase (EC 6.3.4.14). Genes: CR513_01369 (A0A371IF56)
  N(6)-biotinyl-L-lysyl-[protein] + hydrogencarbonate + ATP = N(6)-carboxybiotinyl-L-lysyl-[protein] + ADP + phosphate + H(+) [RHEA:13501]
Step 1 of 1: biotin carboxylase (EC 6.3.4.14); acetyl-CoA carboxylase (EC 6.4.1.2). Genes: ACC1 (CR513_16849, A0A371HB75)
  N(6)-biotinyl-L-lysyl-[protein] + hydrogencarbonate + ATP = N(6)-carboxybiotinyl-L-lysyl-[protein] + ADP + phosphate + H(+) [RHEA:13501]
  hydrogencarbonate + acetyl-CoA + ATP = malonyl-CoA + ADP + phosphate + H(+) [RHEA:11308]
Step 1 of 1: acetyl-CoA carboxytransferase (EC 2.1.3.15). Genes: CAC3 (CR513_28064, A0A371GHX6)
  N(6)-carboxybiotinyl-L-lysyl-[protein] + acetyl-CoA = N(6)-biotinyl-L-lysyl-[protein] + malonyl-CoA [RHEA:54728]

Not placed at a step:
Other members. Genes: CAC3 (CR513_06314, A0A371I2S2)

Pathway: malonyl-CoA biosynthesis (lipid metabolism) in Mucuna pruriens.
